Sulfur metabolism in Marmota monax

Class: Energy metabolism. Proteins placed by automatic annotation (unreviewed entries).

Member: sulfite oxidase (EC 1.8.3.1). Genes: MONAX_5E036147 (A0A5E4ASW4)
  sulfite + O2 + H2O = sulfate + H2O2 [RHEA:24600]
